Organism: Shigella boydii CDC 3083-94. Proteins placed by automatic annotation (unreviewed entries).

Sub-pathway: (R)-lactate from methylglyoxal
Step 1 of 2: lactoylglutathione lyase (EC 4.4.1.5). Genes: gloA (SbBS512_E1843, B2U2F1)
  (R)-S-lactoylglutathione = methylglyoxal + glutathione [RHEA:19069]

Pathway: methylglyoxal degradation (secondary metabolite metabolism) in Shigella boydii CDC 3083-94.
